Adenosylcobalamin biosynthesis in Mesorhizobium erdmanii

Class: Cofactor biosynthesis. Proteins placed by automatic annotation (unreviewed entries).

Sub-pathway: cob(II)yrinate a,c-diamide from precorrin-2 (aerobic route)
Step 9 of 10: hydrogenobyrinic acid a,c-diamide synthase (glutamine-hydrolyzing) (EC 6.3.5.9). Genes: cobB (EB233_16740, A0A6M7UM30)
  hydrogenobyrinate + 2 L-glutamine + 2 ATP + 2 H2O = hydrogenobyrinate a,c-diamide + 2 L-glutamate + 2 ADP + 2 phosphate + 2 H(+) [RHEA:12544]

Sub-pathway: adenosylcobalamin from cob(II)yrinate a,c-diamide
Step 2 of 7: corrinoid adenosyltransferase (EC 2.5.1.17). Genes: cobO (EB233_17030, A0A6M7UG74), EB233_08130 (A0A6M7UHB7)
  2 cob(II)yrinate a,c diamide + reduced [electron-transfer flavoprotein] + 2 ATP = 2 adenosylcob(III)yrinate a,c-diamide + 2 triphosphate + oxidized [electron-transfer flavoprotein] + 3 H(+) [RHEA:11528]
  2 cob(II)alamin + reduced [electron-transfer flavoprotein] + 2 ATP = 2 adenosylcob(III)alamin + 2 triphosphate + oxidized [electron-transfer flavoprotein] + 3 H(+) [RHEA:28671]
Step 5 of 7: adenosylcobinamide-phosphate guanylyltransferase (EC 2.7.7.62); adenosylcobinamide kinase (EC 2.7.1.156). Genes: EB233_17025 (A0A6M7ULN5)
  adenosylcob(III)inamide phosphate + GTP + H(+) = adenosylcob(III)inamide-GDP + diphosphate [RHEA:22712]
  adenosylcob(III)inamide + ATP = adenosylcob(III)inamide phosphate + ADP + H(+) [RHEA:15769]
  adenosylcob(III)inamide + GTP = adenosylcob(III)inamide phosphate + GDP + H(+) [RHEA:15765]
Step 7 of 7: adenosylcobinamide-GDP ribazoletransferase (EC 2.7.8.26). Genes: cobS (EB233_16735, A0A6M7UJP6)
  alpha-ribazole 5'-phosphate + adenosylcob(III)inamide-GDP = adenosylcob(III)alamin 5'-phosphate + GMP + H(+) [RHEA:23560]
  alpha-ribazole + adenosylcob(III)inamide-GDP = adenosylcob(III)alamin + GMP + H(+) [RHEA:16049]

Not placed at a step:
Member: threonine-phosphate decarboxylase (EC 4.1.1.81). Genes: EB233_17040 (A0A6M7UI95)
  O-phospho-L-threonine + H(+) = (R)-1-aminopropan-2-yl phosphate + CO2 [RHEA:11492]
Other members. Genes: cobM (EB233_16750, A0A6M7UG29), EB233_16775 (A0A6M7UI55), EB233_16780 (A0A6M7UJI8), EB233_16770 (A0A6M7ULM0), cobD (EB233_17035, A0A6M7ULS3), cobQ (EB233_17485, A0A6M7UM09), EB233_16760 (A0A6M7URX9), EB233_16765 (A0A6M7UV20)
